L-phenylalanine degradation in Labedaea rhizosphaerae

Class: Amino-acid degradation. Proteins placed by automatic annotation (unreviewed entries).

Other members. Genes: EV186_1011024 (A0A4R6SNC4)
